Pathway: beta-Lactam resistance - Cellulomonas sp. H30R-01
KEGG pathway celh01501
Organism: Cellulomonas sp. H30R-01 (Prokaryotes > Bacteria > Actinomycetota > Cellulomonas)
Derived from the reference map by orthology, which does not show that the pathway is active here.
Class: Human Diseases > Drug resistance: antimicrobial

[Interactions and regulation (reference wiring, genes placed by orthology)]
  beta-Lactam antibiotics inhibits GXP71_04840 [ftsI].

[Genes]
  GXP71_16860: glycoside hydrolase family 3 protein [K01207; EC 3.2.1.52]
  GXP71_04840: penicillin-binding protein 2 [K03587; EC 3.4.16.4]
